Pathway: Tryptophan metabolism - Sporomusa silvacetica
KEGG pathway ssid00380
Organism: Sporomusa silvacetica (Prokaryotes > Bacteria > other Bacillota > Sporomusa)
Derived from the reference map by orthology, which does not show that the pathway is active here.
Only part of this genome's gene assignments is listed here.
Class: Metabolism > Amino acid metabolism

Reactions:
* 3-Hydroxyanthranilate => Cinnavalininate. 2 3-Hydroxyanthranilate + 4 Oxygen <=> Cinnavalininate + 2 Superoxide + 2 Hydrogen peroxide + 2 H+ (R02670, EC 1.11.1.6). Catalysed by catalase: katA (SPSIL_013650).
* 2-Oxoadipate => Glutaryl-CoA. 2-Oxoadipate + CoA + NAD+ <=> Glutaryl-CoA + CO2 + NADH + H+ (R01933, EC 1.2.1.-). Catalysed by dihydrolipoyl dehydrogenase: pdhD (SPSIL_024060), lpd (SPSIL_052820).
* Acetoacetyl-CoA => Acetyl-CoA. 2 Acetyl-CoA <=> CoA + Acetoacetyl-CoA (R00238, EC 2.3.1.9). Catalysed by acetyl-CoA C-acetyltransferase: thlA_1 (SPSIL_023860), thlA_2 (SPSIL_040790), thlA_3 (SPSIL_052080), thlA_4 (SPSIL_052140).
